Organism: Avicennia marina
Source: MapMan bin assignment (PLAZA 5.0)

O-acetyltransferase (2):
MSTRG.15431, MSTRG.3376

O-acetyltransferase (1):
MSTRG.13380

1,2-alpha-fucosidase (1):
MSTRG.20193

1,2-beta-galactosidase (1):
MSTRG.11566

1,6-alpha-xylosidase (2):
MSTRG.2239, MSTRG.7671

Endotransglucosylase/hydrolase (4):
MSTRG.17766, MSTRG.18697, MSTRG.19185, MSTRG.5767

Alpha-L-fucosidase (3):
MSTRG.2429, MSTRG.559, MSTRG.7946

MapMan bin: Cell wall organisation > hemicellulose > xyloglucan > modification and degradation
Identifier: 21.2.1.2
Parent bin: Cell wall organisation > hemicellulose > xyloglucan
Child terms with annotated genes: Cell wall organisation > hemicellulose > xyloglucan > modification and degradation > xyloglucan O-acetyltransferase (AXY9) (2); Cell wall organisation > hemicellulose > xyloglucan > modification and degradation > xyloglucan O-acetyltransferase (AXY4) (1); Cell wall organisation > hemicellulose > xyloglucan > modification and degradation > 1,2-alpha-fucosidase (1); Cell wall organisation > hemicellulose > xyloglucan > modification and degradation > 1,2-beta-galactosidase (1); Cell wall organisation > hemicellulose > xyloglucan > modification and degradation > 1,6-alpha-xylosidase (2); Cell wall organisation > hemicellulose > xyloglucan > modification and degradation > xyloglucan endotransglucosylase/hydrolase (4); Cell wall organisation > hemicellulose > xyloglucan > modification and degradation > alpha-L-fucosidase (FXG) (3)
